EMBL GEMs Beijerinckia mobilis UQM 1969: Transport, extracellular
Organism: Beijerinckia mobilis UQM 1969
32 reactions and 18 genes.
The model file names no subsystems; reactions are grouped by the subsystem or pathway that their identifiers have in BiGG, VMH, KEGG or MetaCyc, so a group may be only a fragment of its pathway.

1. Acetoacetate transport via proton symport (ACACt2)
   Acetoacetate [extracellular space] + H+ [extracellular space] <-> Acetoacetate [cytosol] + H+ [cytosol]
   Genes: WP_034993944.1

2. Acetaldehyde reversible transport (ACALDt)
   Acetaldehyde [extracellular space] <-> Acetaldehyde [cytosol]
   Genes: none (spontaneous)

3. 2 oxoglutarate reversible transport via symport (AKGt2r)
   2-Oxoglutarate [extracellular space] + H+ [extracellular space] <-> 2-Oxoglutarate [cytosol] + H+ [cytosol]
   Genes: WP_051956122.1

4. L arganine reversible transport via proton symport (ARGt2r)
   L-Arginine [extracellular space] + H+ [extracellular space] -> L-Arginine [cytosol] + H+ [cytosol]
   Genes: WP_034996620.1

5. Aspartate transport via proton symport (2 H) (ASPt2_2)
   L-Aspartate [extracellular space] + 2 H+ [extracellular space] -> L-Aspartate [cytosol] + 2 H+ [cytosol]
   Genes: WP_034997353.1

6. Butyrate transport via proton symport, reversible (BUTt2r)
   Butyrate (n-C4:0) [extracellular space] + H+ [extracellular space] <-> Butyrate (n-C4:0) [cytosol] + H+ [cytosol]
   Genes: WP_034993944.1

7. Benzoate transport (diffusion) (BZt)
   Benzoate [extracellular space] <-> Benzoate [cytosol]
   Genes: none (spontaneous)

8. Choline transport via proton symport (CHLt2)
   Choline [extracellular space] + H+ [extracellular space] <-> Choline [cytosol] + H+ [cytosol]

9. CO2 transporter via diffusion (CO2t)
   CO2 [extracellular space] <-> CO2 [cytosol]
   Genes: none (spontaneous)

10. Deoxyadenosine transport in via proton symport (DADNt2)
   Deoxyadenosine [extracellular space] + H+ [extracellular space] -> Deoxyadenosine [cytosol] + H+ [cytosol]
   Genes: WP_034993845.1

11. Deoxycytidine transport in via proton symport (DCYTt2)
   Deoxycytidine [extracellular space] + H+ [extracellular space] -> Deoxycytidine [cytosol] + H+ [cytosol]
   Genes: WP_034993845.1

12. D lactate transport via proton symport (D_LACt2)
   H+ [extracellular space] + D-Lactate [extracellular space] <-> H+ [cytosol] + D-Lactate [cytosol]
   Genes: WP_034994427.1

13. Deoxyuridine transport in via proton symport (DURIt2)
   Deoxyuridine [extracellular space] + H+ [extracellular space] -> Deoxyuridine [cytosol] + H+ [cytosol]
   Genes: WP_034993845.1

14. Fumarate transport via proton symport (2 H) (FUMt2_2)
   Fumarate [extracellular space] + 2 H+ [extracellular space] -> Fumarate [cytosol] + 2 H+ [cytosol]
   Genes: WP_034997353.1

15. D-glucose transport in via proton symport (GLCt2)
   D-Glucose [extracellular space] + H+ [extracellular space] -> D-Glucose [cytosol] + H+ [cytosol]
   Genes: WP_051956150.1

16. Glycolate transport via proton symport, reversible (GLYCLTt2r)
   Glycolate [extracellular space] + H+ [extracellular space] <-> Glycolate [cytosol] + H+ [cytosol]
   Genes: WP_034994427.1

17. Glycerol transport via channel (GLYCt)
   Glycerol [cytosol] <-> Glycerol [extracellular space]
   Genes: WP_034999800.1

18. Guanine transport (GUAt)
   Guanine [extracellular space] <-> Guanine [cytosol]

19. H2O transport via diffusion (H2Ot)
   H2O [extracellular space] <-> H2O [cytosol]
   Genes: WP_034996212.1 (can also be spontaneous)

20. H2St
   Hydrogen sulfide [extracellular space] <-> Hydrogen sulfide [cytosol]
   Genes: none (spontaneous)

21. Potassium reversible transport  via proton symport (Kt2r)
   H+ [extracellular space] + Potassium [extracellular space] -> H+ [cytosol] + Potassium [cytosol]
   Genes: WP_051955711.1

22. L lactate reversible transport via proton symport (L_LACt2r)
   H+ [extracellular space] + L-Lactate [extracellular space] <-> H+ [cytosol] + L-Lactate [cytosol]
   Genes: WP_034994427.1 or WP_034997545.1

23. Malate transport via proton symport (2 H) (MALt2_2)
   2 H+ [extracellular space] + L-Malate [extracellular space] -> 2 H+ [cytosol] + L-Malate [cytosol]
   Genes: WP_034997353.1

24. Sodium proton antiporter  HNA is 11 (NAt3_1)
   Sodium [cytosol] + H+ [extracellular space] -> H+ [cytosol] + Sodium [extracellular space]
   Genes: WP_034993884.1 or WP_034993912.1 or WP_034997125.1 or WP_051955799.1 or WP_084705024.1

25. Ammonia reversible transport (NH4t)
   Ammonium [extracellular space] <-> Ammonium [cytosol]
   Genes: none (spontaneous)

26. NO transport (diffusion) (NOt)
   Nitric oxide [extracellular space] <-> Nitric oxide [cytosol]

27. O2 transport  diffusion (O2t)
   O2 [extracellular space] <-> O2 [cytosol]
   Genes: none (spontaneous)

28. Phosphate reversible transport via symport (PIt2r)
   H+ [extracellular space] + Phosphate [extracellular space] <-> H+ [cytosol] + Phosphate [cytosol]
   Genes: WP_034998325.1

29. L proline reversible transport via proton symport (PROt2r)
   H+ [extracellular space] + L-Proline [extracellular space] <-> H+ [cytosol] + L-Proline [cytosol]
   Genes: WP_051955889.1 or WP_051956122.1

30. Pyruvate transport in via proton symport (PYRt2)
   H+ [extracellular space] + Pyruvate [extracellular space] <-> H+ [cytosol] + Pyruvate [cytosol]
   Genes: WP_034997545.1

31. Succinate transport via proton symport (2 H) (SUCCt2_2)
   2 H+ [extracellular space] + Succinate [extracellular space] -> 2 H+ [cytosol] + Succinate [cytosol]
   Genes: WP_034997353.1

32. Uridine transport in via proton symport (URIt2)
   H+ [extracellular space] + Uridine [extracellular space] -> H+ [cytosol] + Uridine [cytosol]
   Genes: WP_034993845.1